Organism: Oryza sativa ssp. indica
Source: MapMan bin assignment (PLAZA 5.0)

Component (1):
OsR498G0409343500.01

Component (1):
OsR498G0203863600.01

Component (1):
OsR498G1018946300.01

MapMan bin: Cell cycle organisation > mitosis and meiosis > meiotic recombination > meiotic double strand break processing > MRE11-RAD50-NBS1 (MRN) complex
Identifier: 13.3.5.3.1
Parent bin: Cell cycle organisation > mitosis and meiosis > meiotic recombination > meiotic double strand break processing
Child terms with annotated genes: Cell cycle organisation > mitosis and meiosis > meiotic recombination > meiotic double strand break processing > MRE11-RAD50-NBS1 (MRN) complex > component MRE11 (1); Cell cycle organisation > mitosis and meiosis > meiotic recombination > meiotic double strand break processing > MRE11-RAD50-NBS1 (MRN) complex > component RAD50 (1); Cell cycle organisation > mitosis and meiosis > meiotic recombination > meiotic double strand break processing > MRE11-RAD50-NBS1 (MRN) complex > component NBS1 (1)
